EMBL GEMs Pseudoduganella violaceinigra DSM 15887: Threonine and Lysine Metabolism
Organism: Pseudoduganella violaceinigra DSM 15887
13 reactions and 22 genes.
The model file names no subsystems; reactions are grouped by the subsystem or pathway that their identifiers have in BiGG, VMH, KEGG or MetaCyc, so a group may be only a fragment of its pathway.

1. Aspartate-semialdehyde dehydrogenase (ASAD), EC 1.2.1.11
   L-Aspartate 4-semialdehyde + Nicotinamide adenine dinucleotide phosphate + Phosphate <-> 4-Phospho-L-aspartate + H+ + Nicotinamide adenine dinucleotide phosphate - reduced  (cytosol)
   Genes: WP_083941316.1

2. Aspartate kinase (ASPK), EC 2.7.2.4
   L-Aspartate + ATP <-> 4-Phospho-L-aspartate + ADP  (cytosol)
   Genes: WP_028103699.1

3. L-allo-threonine dehydrogenase (ATHRDHr), EC 1.1.1.381
   L-Allo-threonine + Nicotinamide adenine dinucleotide phosphate <-> L-2-Amino-3-oxobutanoate + H+ + Nicotinamide adenine dinucleotide phosphate - reduced  (cytosol)
   Genes: WP_028103898.1 or WP_028104065.1

4. Dihydrodipicolinate synthase (DHDPS)
   L-Aspartate 4-semialdehyde + Pyruvate -> 2,3-Dihydrodipicolinate + H+ + 2 H2O  (cytosol)
   Genes: WP_028103652.1 or WP_028104880.1

5. Dihydrodipicolinate reductase (NADPH) (DHDPRy), EC 1.3.1.26
   2,3-Dihydrodipicolinate + H+ + Nicotinamide adenine dinucleotide phosphate - reduced -> Nicotinamide adenine dinucleotide phosphate + 2,3,4,5-Tetrahydrodipicolinate  (cytosol)
   Genes: WP_028102691.1

6. Tetrahydrodipicolinate succinylase (THDPS), EC 2.3.1.117
   H2O + Succinyl-CoA + 2,3,4,5-Tetrahydrodipicolinate -> Coenzyme A + N-Succinyl-2-L-amino-6-oxoheptanedioate  (cytosol)
   Genes: WP_035375044.1

7. Succinyldiaminopimelate transaminase (SDPTA), EC 2.6.1.17
   2-Oxoglutarate + N-Succinyl-LL-2,6-diaminoheptanedioate <-> L-Glutamate + N-Succinyl-2-L-amino-6-oxoheptanedioate  (cytosol)
   Genes: WP_028101374.1 or WP_028102631.1 or WP_028104210.1

8. Homoserine kinase (HSK), EC 2.7.1.39
   ATP + L-Homoserine -> ADP + H+ + O-Phospho-L-homoserine  (cytosol)
   Genes: WP_028102199.1

9. Threonine synthase (THRS), EC 4.2.3.1
   H2O + O-Phospho-L-homoserine -> Phosphate + L-Threonine  (cytosol)
   Genes: WP_028102766.1 or WP_051293568.1

10. Succinyl-diaminopimelate desuccinylase (SDPDS), EC 3.5.1.18
   H2O + N-Succinyl-LL-2,6-diaminoheptanedioate -> LL-2,6-Diaminoheptanedioate + Succinate  (cytosol)
   Genes: WP_028100782.1 or WP_028104218.1 or WP_035372855.1 or WP_035374161.1

11. Diaminopimelate epimerase (DAPE), EC 5.1.1.7
   LL-2,6-Diaminoheptanedioate <-> Meso-2,6-Diaminoheptanedioate  (cytosol)
   Genes: WP_028103132.1

12. Diaminopimelate decarboxylase (DAPDC), EC 4.1.1.20
   Meso-2,6-Diaminoheptanedioate + H+ -> CO2 + L-Lysine  (cytosol)
   Genes: WP_028101625.1 or WP_035374688.1

13. Lysine decarboxylase (LYSDC), EC 4.1.1.18
   H+ + L-Lysine -> 1,5-Diaminopentane + CO2  (cytosol)
   Genes: WP_028102541.1